Pathway: Citrate cycle (TCA cycle) - Achromobacter denitrificans
KEGG pathway adt00020
Organism: Achromobacter denitrificans (Prokaryotes > Bacteria > Betaproteobacteria > Achromobacter)
Projected from a reference pathway through KEGG orthologs, so not all of it need apply to this organism.
Class: Metabolism > Carbohydrate metabolism

Citrate cycle (TCA cycle, Krebs cycle) (module M00009, complete in this genome):
Step 1: Acetyl-CoA + Oxaloacetate <=> Citrate. Citrate + CoA <=> Acetyl-CoA + H2O + Oxaloacetate (R00351, EC 2.3.3.1, 2.3.3.5). Catalysed by citrate synthase: gltA (APT56_07185), APT56_16040, APT56_26110; 2-methylcitrate synthase: APT56_07140.
Step 2: Citrate <=> Isocitrate. Citrate <=> cis-Aconitate + H2O (R01325, EC 4.2.1.3). Catalysed by aconitate hydratase 2 / 2-methylisocitrate dehydratase: APT56_21740; aconitate hydratase A / 2-methylisocitrate dehydratase: acnA (APT56_19695), APT56_23520. Then: Isocitrate <=> cis-Aconitate + H2O (R01900, EC 4.2.1.3). Catalysed by aconitate hydratase 2 / 2-methylisocitrate dehydratase: APT56_21740; aconitate hydratase A / 2-methylisocitrate dehydratase: acnA, APT56_23520. Alternatively: Citrate <=> Isocitrate (R01324, EC 4.2.1.3). Catalysed by aconitate hydratase 2 / 2-methylisocitrate dehydratase: APT56_21740; aconitate hydratase A / 2-methylisocitrate dehydratase: acnA, APT56_23520.
Step 3: Isocitrate => 2-Oxoglutarate. Isocitrate + NADP+ <=> Oxalosuccinate + NADPH + H+ (R01899, EC 1.1.1.42). Catalysed by isocitrate dehydrogenase: APT56_05655, APT56_13425. Then: Oxalosuccinate <=> 2-Oxoglutarate + CO2 (R00268, EC 1.1.1.42). Catalysed by isocitrate dehydrogenase: APT56_05655, APT56_13425. Alternatively: Isocitrate + NADP+ <=> 2-Oxoglutarate + CO2 + NADPH + H+ (R00267, EC 1.1.1.42). Catalysed by isocitrate dehydrogenase: APT56_05655, APT56_13425.
Step 4: 2-Oxoglutarate + Enzyme N6-(lipoyl)lysine => [Dihydrolipoyllysine-residue succinyltransferase] S-succinyldihydrolipoyllysine. 2-Oxoglutarate + Thiamin diphosphate <=> 3-Carboxy-1-hydroxypropyl-ThPP + CO2 (R00621, EC 1.2.4.2). Catalysed by 2-oxoglutarate dehydrogenase E1 component: sucA (APT56_07240). Then: 3-Carboxy-1-hydroxypropyl-ThPP + Enzyme N6-(lipoyl)lysine <=> [Dihydrolipoyllysine-residue succinyltransferase] S-succinyldihydrolipoyllysine + Thiamin diphosphate (R03316, EC 1.2.4.2). Catalysed by 2-oxoglutarate dehydrogenase E1 component: sucA. Alternatively: 2-Oxoglutarate + Enzyme N6-(lipoyl)lysine <=> [Dihydrolipoyllysine-residue succinyltransferase] S-succinyldihydrolipoyllysine + CO2 (R01700, EC 1.2.4.2). Catalysed by 2-oxoglutarate dehydrogenase E1 component: sucA.
Step 5: [Dihydrolipoyllysine-residue succinyltransferase] S-succinyldihydrolipoyllysine <=> Succinyl-CoA + Enzyme N6-(dihydrolipoyl)lysine. Succinyl-CoA + Enzyme N6-(dihydrolipoyl)lysine <=> CoA + [Dihydrolipoyllysine-residue succinyltransferase] S-succinyldihydrolipoyllysine (R02570, EC 2.3.1.61). Catalysed by 2-oxoglutarate dehydrogenase E2 component (dihydrolipoamide succinyltransferase): APT56_07245.
Step 6: Enzyme N6-(dihydrolipoyl)lysine <=> Enzyme N6-(lipoyl)lysine. Enzyme N6-(dihydrolipoyl)lysine + NAD+ <=> Enzyme N6-(lipoyl)lysine + NADH + H+ (R07618, EC 1.8.1.4). Catalysed by dihydrolipoyl dehydrogenase: APT56_07250, APT56_11580, APT56_11845, APT56_15120, APT56_25880.
Step 7: Succinyl-CoA <=> Succinate. ATP + Succinate + CoA <=> ADP + Orthophosphate + Succinyl-CoA (R00405, EC 6.2.1.5). Catalysed by succinyl-CoA synthetase alpha subunit: APT56_08270; succinyl-CoA synthetase beta subunit: sucC (APT56_08265). Alternatively: Succinyl-CoA + Acetate <=> Acetyl-CoA + Succinate (R10343, EC 2.8.3.18). Catalysed by succinyl-CoA:acetate CoA-transferase: APT56_21620.
Step 8: Succinate <=> Fumarate. Quinone + Succinate <=> Hydroquinone + Fumarate (R02164, EC 1.3.5.1). Catalysed by succinate dehydrogenase flavoprotein subunit: APT56_07170; succinate dehydrogenase iron-sulfur subunit: sdhB (APT56_07175); succinate dehydrogenase cytochrome b subunit: APT56_07160; succinate dehydrogenase membrane anchor subunit: APT56_07165.
Step 9: Fumarate <=> (S)-Malate. (S)-Malate <=> Fumarate + H2O (R01082, EC 4.2.1.2). Catalysed by fumarate hydratase, class I: APT56_04715; fumarate hydratase, class II: APT56_04875.
Step 10: (S)-Malate => Oxaloacetate. (S)-Malate + NAD+ <=> Oxaloacetate + NADH + H+ (R00342, EC 1.1.1.37). Catalysed by malate dehydrogenase: APT56_07150. Alternatively: (S)-Malate + Quinone <=> Oxaloacetate + Hydroquinone (R00361, EC 1.1.5.4). Catalysed by malate dehydrogenase (quinone): APT56_13910.

Pyruvate oxidation, pyruvate => acetyl-CoA (module M00307, complete in this genome):
Step 1: Pyruvate + Thiamin diphosphate => 2-(alpha-Hydroxyethyl)thiamine diphosphate. Pyruvate + Thiamin diphosphate <=> 2-(alpha-Hydroxyethyl)thiamine diphosphate + CO2 (R00014, EC 1.2.4.1). Catalysed by pyruvate dehydrogenase E1 component: APT56_07205, aceE (APT56_10775), aceE (APT56_11835).
Step 2: 2-(alpha-Hydroxyethyl)thiamine diphosphate + Enzyme N6-(lipoyl)lysine <=> [Dihydrolipoyllysine-residue acetyltransferase] S-acetyldihydrolipoyllysine + Thiamin diphosphate (R03270, EC 1.2.4.1). Catalysed by pyruvate dehydrogenase E1 component: APT56_07205, aceE.
Step 3: [Dihydrolipoyllysine-residue acetyltransferase] S-acetyldihydrolipoyllysine <=> Acetyl-CoA + Enzyme N6-(dihydrolipoyl)lysine. Acetyl-CoA + Enzyme N6-(dihydrolipoyl)lysine <=> CoA + [Dihydrolipoyllysine-residue acetyltransferase] S-acetyldihydrolipoyllysine (R02569, EC 2.3.1.12). Catalysed by pyruvate dehydrogenase E2 component (dihydrolipoyllysine-residue acetyltransferase): APT56_11840, APT56_25875.
* Alternative to steps 1-3: Pyruvate => Acetyl-CoA. Pyruvate + CoA + NAD+ <=> Acetyl-CoA + CO2 + NADH + H+ (R00209, EC 1.2.1.104). Catalysed by pyruvate dehydrogenase E1 component: APT56_07205, aceE; dihydrolipoyl dehydrogenase: APT56_07250, APT56_11580, APT56_11845, APT56_15120, APT56_25880; pyruvate dehydrogenase E2 component (dihydrolipoyllysine-residue acetyltransferase): APT56_11840, APT56_25875.
Step 4: Enzyme N6-(dihydrolipoyl)lysine <=> Enzyme N6-(lipoyl)lysine. Reaction R07618 (APT56_07250, APT56_11580, APT56_11845, APT56_15120, APT56_25880), as in step 6 of module M00009.

Further reactions:
* Oxaloacetate => Phosphoenolpyruvate. GTP + Oxaloacetate <=> GDP + Phosphoenolpyruvate + CO2 (R00431, EC 4.1.1.32). Catalysed by phosphoenolpyruvate carboxykinase (GTP): APT56_10855.
* Oxaloacetate => Phosphoenolpyruvate. ITP + Oxaloacetate <=> IDP + Phosphoenolpyruvate + CO2 (R00726, EC 4.1.1.32). Catalysed by phosphoenolpyruvate carboxykinase (GTP): APT56_10855.

Modules complete in this genome:
* Citrate cycle, first carbon oxidation, oxaloacetate => 2-oxoglutarate (M00010)
* Citrate cycle, second carbon oxidation, 2-oxoglutarate => oxaloacetate (M00011)
* Gluconeogenesis, oxaloacetate => fructose-6P (M00003)
* Citrate cycle (TCA cycle, Krebs cycle) (M00009)
* Pyruvate oxidation, pyruvate => acetyl-CoA (M00307)
* Methylcitrate cycle (M00982)
